Monobactam biosynthesis - Solimonas sp. K1W22B-7
KEGG pathway sok00261
Organism: Solimonas sp. K1W22B-7 (Prokaryotes > Bacteria > other Gammaproteobacteria > Solimonas)
Derived from the reference map by orthology, which does not show that the pathway is active here.
Only part of this genome's gene assignments is listed here.
Class: Metabolism > Biosynthesis of other secondary metabolites

[Reactions]
  Sulfate => Adenylyl sulfate. ATP + Sulfate <=> Diphosphate + Adenylyl sulfate (R00529, EC 2.7.7.4). Catalysed by sulfate adenylyltransferase: sat (D0B54_22940).
  Pyruvate + L-Aspartate 4-semialdehyde => (2S,4S)-4-Hydroxy-2,3,4,5-tetrahydrodipicolinate. L-Aspartate 4-semialdehyde + Pyruvate <=> (2S,4S)-4-Hydroxy-2,3,4,5-tetrahydrodipicolinate + H2O (R10147, EC 4.3.3.7). Catalysed by 4-hydroxy-tetrahydrodipicolinate synthase: D0B54_02570.
